Organism: Mus musculus (translated from human by orthology)
Evidence: text mining, prediction, high-throughput screens or automatic expansion of pathway diagrams; not curated as such by hand

Text-mined or predicted regulation:
- Hhex (Hematopoietically-expressed homeobox protein Hhex) induces transcription of [this gene product] [ExTRI; PMID 23665349]
- Pitx2 (Pituitary homeobox 2) induces transcription of [this gene product] [ExTRI; PMID 16113057]
- Transcription factors without a cited paper, each regulates transcription of [this gene product]: Bcl6, Ebf1, Kmt2b, Maf [ReMap, DoRothEA confidence D]; Ctcf, Egr1, Esr1, Mitf, Tfap2c [PAZAR, DoRothEA confidence D]

Target: Cd81
Identifier: P35762
Protein name: CD81 antigen